Carbapenem biosynthesis - Phytobacter diazotrophicus
KEGG pathway pdz00332
Organism: Phytobacter diazotrophicus (Prokaryotes > Bacteria > Enterobacteria > Phytobacter)
Genes are placed on KEGG's reference pathway by orthology. The organism may not use every step.
Class: Metabolism > Biosynthesis of other secondary metabolites

Reactions:
  L-Glutamate => L-Glutamyl 5-phosphate. ATP + L-Glutamate <=> ADP + L-Glutamyl 5-phosphate (R00239, EC 2.7.2.11). Catalysed by glutamate 5-kinase: proB (HHA33_22940).
  L-Glutamyl 5-phosphate => L-Glutamate 5-semialdehyde. L-Glutamate 5-semialdehyde + Orthophosphate + NADP+ <=> L-Glutamyl 5-phosphate + NADPH + H+ (R03313, EC 1.2.1.41). Catalysed by glutamate-5-semialdehyde dehydrogenase: proA (HHA33_22935).
